Photobacterium_phosphoreum_MAG_01_testmultiplegenomes (TheMEMOLab/SalmonMicrobialGenomeAtlas_SMGA): genome-scale metabolic model of Photobacterium phosphoreum
File Photobacterium_phosphoreum_MAG_01_testmultiplegenomes.mat in the GitHub repository TheMEMOLab/SalmonMicrobialGenomeAtlas_SMGA.
Created by DEMETER, Molecular Systems Physiology group

The model has 930 reactions, 908 metabolites and 431 genes. Metabolites by compartment: cytosol 813, extracellular space 95.

Subsystems (reactions, genes):
- Glycerophospholipid metabolism: 119, 11
- Transport, extracellular: 110, 55
- Exchange/demand reaction: 102, 49
- Nucleotide interconversion: 59, 32
- Fatty acid synthesis: 50, 5
- Cell wall biosynthesis: 37, 23
- Lipopolysaccharide biosynthesis: 30, 9
- Glycolysis/gluconeogenesis: 24, 17
- Valine, leucine, and isoleucine metabolism: 20, 18
- Ubiquinone and other terpenoid-quinone biosynthesis: 20, 13
- Peptide metabolism: 18, 4
- NAD metabolism: 18, 11
- Reactions with no subsystem: 17, 13
- Fatty acid oxidation: 16, 4
- Folate metabolism: 16, 12
- Vitamin B12 metabolism: 15, 5
- Glycine, serine, alanine, and threonine metabolism: 14, 15
- Terpenoid backbone biosynthesis: 13, 8
- Pyruvate metabolism: 12, 19
- Arginine and proline metabolism: 11, 10
- CoA synthesis: 11, 8
- Citric acid cycle: 10, 8
- Purine catabolism: 10, 10
- Methionine and cysteine metabolism: 10, 9
- Vitamin B2 metabolism: 10, 9
- Lysine metabolism: 10, 7
- Pentose phosphate pathway: 10, 8
- Pyrimidine catabolism: 9, 7
- Purine synthesis: 9, 8
- Phenylalanine metabolism: 9, 7
- Vitamin B6 metabolism: 8, 6
- Heme synthesis: 8, 7
- Glutathione metabolism: 7, 8
- Glutamate metabolism: 7, 12
- Propanoate metabolism: 5, 5
- Aminosugar metabolism: 5, 5
- Alanine and aspartate metabolism: 5, 5
- Thiamine metabolism: 5, 3
- Pyrimidine synthesis: 5, 6
- Sulfur metabolism: 5, 6
- Tyrosine metabolism: 4, 2
- Urea cycle: 4, 4
- Cholesterol metabolism: 4, 3
- Glyoxylate and dicarboxylate metabolism: 4, 7
- Biotin metabolism: 3, 3
- Methane metabolism: 3, 2
- Nucleotide salvage pathway: 3, 3
- Inositol phosphate metabolism: 3, 1
- Pentose and glucuronate interconversions: 2, 1
- Nucleotide sugar metabolism: 2, 1
- Nitrogen metabolism: 2, 1
- Oxidative phosphorylation: 2, 2
- Selenoamino acid metabolism: 2, 2
- Unassigned: 2, 2
- Butanoate metabolism: 1, 1
- Tryptophan metabolism: 1, 1
- Fructose and mannose metabolism: 1, 1
- Galactose metabolism: 1, 0
- Miscellaneous: 1, 2
- Squalene and cholesterol synthesis: 1, 1
- Histone phosphorylation: 1, 1
- ROS detoxification: 1, 1
- Others: 1, 1
- Starch and sucrose metabolism: 1, 1
- CoA catabolism: 1, 1